Organism: Ruthenibacterium lactatiformans, genome GCF_900683755.1 (Clostridia); 4 of 8 orthologous groups of one pathway present.

- PlsC, 1-acyl-sn-glycerol-3-phosphate acyltransferase (COG0204; EC 2.3.1.51): E4L75_RS04740 (WP_134107613.1, 206 aa), E4L75_RS09545 (WP_055080686.1, 629 aa), E4L75_RS19430 (WP_050006284.1, 245 aa)
  a 1-acyl-sn-glycero-3-phosphate + an acyl-CoA = a 1,2-diacyl-sn-glycero-3-phosphate + CoA
- CdsA, CDP-diglyceride synthetase (COG0575; EC 2.7.7.41): E4L75_RS10055 (WP_009325536.1, 288 aa)
  a 1,2-diacyl-sn-glycero-3-phosphate + CTP + H(+) = a CDP-1,2-diacyl-sn-glycerol + diphosphate
- Cls, Phosphatidylserine/phosphatidylglycerophosphate/cardiolipin synthase (COG1502; EC 2.7.8.8): E4L75_RS03215 (WP_134107300.1, 298 aa), E4L75_RS05460 (WP_134107713.1, 512 aa), E4L75_RS06855 (WP_058722960.1, 512 aa), E4L75_RS10530 (WP_009325615.1, 476 aa)
  a CDP-1,2-diacyl-sn-glycerol + L-serine = a 1,2-diacyl-sn-glycero-3-phospho-L-serine + CMP + H(+)
- PgsA, Phosphatidylglycerophosphate synthase (COG0558; EC 2.7.8.5): E4L75_RS10330 (WP_009325573.1, 193 aa), E4L75_RS20020 (WP_055080257.1, 189 aa)
  a CDP-1,2-diacyl-sn-glycerol + sn-glycerol 3-phosphate = a 1,2-diacyl-sn-glycero-3-phospho-(1'-sn-glycero-3'-phosphate) + CMP + H(+)
Not found in this genome: PlsB (COG2937), Psd (COG0688), PgpA (COG1267), PgpB (COG0671)

Pathway or system: Phospholipid biosynthesis.
